One subsystem of 698961.3 (emmamglass/bacterialvaginosis_interactions), a genome-scale metabolic model of Gardnerella bretellae: 11 reactions and 17 genes.
The model file names no subsystems; reactions are grouped by the subsystem or pathway that their identifiers have in BiGG, VMH, KEGG or MetaCyc, so a group may be only a fragment of its pathway.
The model names genes by KEGG entries, such as gva:HMPREF0424_0465. These are probably homologs, not this organism's own genes.

1. Aspartate Racemase, EC 5.1.1.13
   L-Aspartate <-> D-Aspartate  (cytosol)
   Genes: gva:HMPREF0424_0465

2. ARGSS, EC 6.3.4.5
   Citrulline + ATP + L-Aspartate -> PPi + AMP + 2 H+ + L-Argininosuccinate  (cytosol)
   Genes: gvh:HMPREF9231_0963

3. 2-(Nomega-L-arginino)succinate arginine-lyase (fumarate-forming), EC 4.3.2.1
   L-Argininosuccinate <-> L-Arginine + Fumarate  (cytosol)
   Genes: gva:HMPREF0424_0675 or cbol:CGC65_22565

4. GLUN, EC 3.5.1.2, 3.5.1.38, 6.3.5.4
   H2O + L-Glutamine -> NH3 + L-Glutamate  (cytosol)
   Genes: taa:NMY3_02481 or gva:HMPREF0424_0918 or gva:HMPREF0424_0917 or haxi:HAALTHF_04080n

5. GOGAT, EC 1.4.1.13
   NADP + 2 L-Glutamate <-> 2-Oxoglutarate + NADPH + L-Glutamine + H+  (cytosol)
   Genes: dms:E8L03_11935 or evi:Echvi_1243

6. Glutamate Dehydrogenase 2, EC 1.4.1.3, 1.4.1.4
   H2O + NADP + L-Glutamate <-> NADPH + NH3 + 2-Oxoglutarate + H+  (cytosol)
   Genes: dms:E8L03_11935 or evi:Echvi_1243

7. ALT, EC 2.6.1.2
   L-Alanine + 2-Oxoglutarate <-> Pyruvate + L-Glutamate  (cytosol)
   Genes: gva:HMPREF0424_1311 or gva:HMPREF0424_0819

8. Glucosamine--Fructose-6-Phosphate Aminotransferase (Isomerizing), EC 2.6.1.16
   D-fructose-6-phosphate + L-Glutamine <-> L-Glutamate + D-Glucosamine phosphate  (cytosol)
   Genes: gva:HMPREF0424_1065

9. 2-oxoglutarate-glutamate aminotransferase, EC 2.6.1.1
   2-Oxoglutarate + L-Aspartate <-> L-Glutamate + Oxaloacetate  (cytosol)
   Genes: gva:HMPREF0424_1220

10. Glutamate-Ammonia Ligase, EC 6.3.1.2
   ATP + NH3 + L-Glutamate -> ADP + Phosphate + L-Glutamine + H+  (cytosol)
   Genes: gva:HMPREF0424_1112 or gva:HMPREF0424_1140

11. AS, EC 6.3.5.4
   H2O + ATP + L-Aspartate + L-Glutamine -> L-Asparagine + PPi + AMP + L-Glutamate + 2 H+  (cytosol)
   Genes: gva:HMPREF0424_0474

Subsystem: Alanine, aspartate and glutamate metabolism